Pantothenate and CoA biosynthesis - Vreelandella venusta MA-ZP17-13
KEGG pathway hvn00770
Organism: Vreelandella venusta MA-ZP17-13 (Prokaryotes > Bacteria > other Gammaproteobacteria > Vreelandella)
Genes are placed on KEGG's reference pathway by orthology. The organism may not use every step.
Class: Metabolism > Metabolism of cofactors and vitamins

## Pantothenate biosynthesis, valine/L-aspartate => pantothenate (module M00119, complete in this genome)
1) L-Valine <=> 3-Methyl-2-oxobutanoic acid. L-Valine + 2-Oxoglutarate <=> 3-Methyl-2-oxobutanoic acid + L-Glutamate (R01214, EC 2.6.1.42). Catalysed by branched-chain amino acid aminotransferase: EI420_02745, EI420_03255.
2) 3-Methyl-2-oxobutanoic acid => 2-Dehydropantoate. 5,10-Methylenetetrahydrofolate + 3-Methyl-2-oxobutanoic acid + H2O <=> Tetrahydrofolate + 2-Dehydropantoate (R01226, EC 2.1.2.11). Catalysed by 3-methyl-2-oxobutanoate hydroxymethyltransferase: panB (EI420_01705).
3) 2-Dehydropantoate <=> (R)-Pantoate. (R)-Pantoate + NADP+ <=> 2-Dehydropantoate + NADPH + H+ (R02472, EC 1.1.1.169). Catalysed by 2-dehydropantoate 2-reductase: EI420_11425.
4) New starting compound: L-Aspartate => beta-Alanine. L-Aspartate <=> beta-Alanine + CO2 (R00489, EC 4.1.1.11). Catalysed by aspartate 1-decarboxylase: EI420_01695.
5) (R)-Pantoate + beta-Alanine => Pantothenate. ATP + (R)-Pantoate + beta-Alanine <=> AMP + Diphosphate + Pantothenate (R02473, EC 6.3.2.1). Catalysed by pantoate--beta-alanine ligase: EI420_01700.

## Coenzyme A biosynthesis, pantothenate => CoA (module M00120, complete in this genome)
1) Pantothenate => D-4'-Phosphopantothenate. ATP + Pantothenate <=> ADP + D-4'-Phosphopantothenate (R03018, EC 2.7.1.33). Catalysed by type III pantothenate kinase: EI420_00820.
2) D-4'-Phosphopantothenate => (R)-4'-Phosphopantothenoyl-L-cysteine. CTP + D-4'-Phosphopantothenate + L-Cysteine <=> CMP + Diphosphate + (R)-4'-Phosphopantothenoyl-L-cysteine (R04231, EC 6.3.2.5). Catalysed by phosphopantothenoylcysteine decarboxylase / phosphopantothenate---cysteine ligase: coaBC (EI420_02445).
3) (R)-4'-Phosphopantothenoyl-L-cysteine => Pantetheine 4'-phosphate. (R)-4'-Phosphopantothenoyl-L-cysteine <=> Pantetheine 4'-phosphate + CO2 (R03269, EC 4.1.1.36). Catalysed by phosphopantothenoylcysteine decarboxylase / phosphopantothenate---cysteine ligase: coaBC.
4) Pantetheine 4'-phosphate <=> Dephospho-CoA. ATP + Pantetheine 4'-phosphate <=> Diphosphate + Dephospho-CoA (R03035, EC 2.7.7.3). Catalysed by pantetheine-phosphate adenylyltransferase: EI420_16760.
5) Dephospho-CoA => CoA. ATP + Dephospho-CoA <=> ADP + CoA (R00130, EC 2.7.1.24). Catalysed by dephospho-CoA kinase: EI420_10075.

## Pyrimidine degradation, uracil => beta-alanine, thymine => 3-aminoisobutanoate (module M00046, complete in this genome)
1) Uracil <=> 5,6-Dihydrouracil. 5,6-Dihydrouracil + NAD+ <=> Uracil + NADH + H+ (R00977, EC 1.3.1.1). Catalysed by dihydropyrimidine dehydrogenase (NAD+) subunit PreT: EI420_17605; dihydropyrimidine dehydrogenase (NAD+) subunit PreA: preA (EI420_17610).
2) 5,6-Dihydrouracil => 3-Ureidopropionate. 5,6-Dihydrouracil + H2O <=> 3-Ureidopropionate (R02269, EC 3.5.2.2). Catalysed by dihydropyrimidinase: hydA (EI420_17600).
3) 3-Ureidopropionate => beta-Alanine. 3-Ureidopropionate + H2O <=> beta-Alanine + CO2 + Ammonia (R00905, EC 3.5.1.6). Catalysed by beta-ureidopropionase: EI420_17595; beta-ureidopropionase / N-carbamoyl-L-amino-acid hydrolase: EI420_17720.
4) New starting compound: Thymine => (R)-5,6-Dihydrothymine. (R)-5,6-Dihydrothymine + NAD+ <=> Thymine + NADH + H+ (R11026, EC 1.3.1.1). Catalysed by dihydropyrimidine dehydrogenase (NAD+) subunit PreT: EI420_17605; dihydropyrimidine dehydrogenase (NAD+) subunit PreA: preA.
5) (R)-5,6-Dihydrothymine => (R)-3-Ureidoisobutyrate. (R)-5,6-Dihydrothymine + H2O <=> (R)-3-Ureidoisobutyrate (R03055, EC 3.5.2.2). Catalysed by dihydropyrimidinase: hydA.
6) (R)-3-Ureidoisobutyrate => (R)-3-Amino-2-methylpropanoate. (R)-3-Ureidoisobutyrate + H2O <=> (R)-3-Amino-2-methylpropanoate + CO2 + Ammonia (R04666, EC 3.5.1.6). Catalysed by beta-ureidopropionase: EI420_17595; beta-ureidopropionase / N-carbamoyl-L-amino-acid hydrolase: EI420_17720.

## Further reactions
3-Aminopropanal => beta-Alanine. 3-Aminopropanal + NAD+ + H2O <=> beta-Alanine + NADH + H+ (R00904, EC 1.2.1.3). Catalysed by aldehyde dehydrogenase (NAD+): EI420_17955.
Pantetheine 4'-phosphate <=> Dephospho-CoA. Dephospho-CoA + H2O <=> Pantetheine 4'-phosphate + AMP (R03036, EC 3.6.1.9). Catalysed by nucleoside triphosphate diphosphatase: EI420_11555.
CoA + Apo-[acyl-carrier protein] => Acyl-carrier protein + Adenosine 3',5'-bisphosphate. CoA + Apo-[acyl-carrier protein] <=> Adenosine 3',5'-bisphosphate + Acyl-carrier protein (R01625, EC 2.7.8.7). Catalysed by holo-[acyl-carrier protein] synthase: EI420_11580.
Acyl-carrier protein => Pantetheine 4'-phosphate + Apo-[acyl-carrier protein]. Acyl-carrier protein + H2O <=> Pantetheine 4'-phosphate + Apo-[acyl-carrier protein] (R01623, EC 3.1.4.14). Catalysed by acyl carrier protein phosphodiesterase: EI420_06660.
Pyruvate => (S)-2-Acetolactate. (S)-2-Acetolactate + CO2 <=> 2 Pyruvate (R00226, EC 2.2.1.6). Catalysed by acetolactate synthase I/II/III large subunit: EI420_17085, EI420_17345; acetolactate synthase I/III small subunit: ilvN (EI420_17080).
(S)-2-Acetolactate => (R)-2,3-Dihydroxy-3-methylbutanoate. (R)-2,3-Dihydroxy-3-methylbutanoate + NADP+ <=> (S)-2-Acetolactate + NADPH + H+ (R04439, EC 1.1.1.86). Catalysed by ketol-acid reductoisomerase: ilvC (EI420_17070).
(R)-2,3-Dihydroxy-3-methylbutanoate => 3-Methyl-2-oxobutanoic acid. (R)-2,3-Dihydroxy-3-methylbutanoate <=> 3-Methyl-2-oxobutanoic acid + H2O (R04441, EC 4.2.1.9). Catalysed by dihydroxy-acid dehydratase: EI420_13720, ilvD (EI420_14415).
Pantetheine => Pantetheine 4'-phosphate. ATP + Pantetheine <=> ADP + Pantetheine 4'-phosphate (R02971, EC 2.7.1.33). Catalysed by type III pantothenate kinase: EI420_00820.
N-((R)-Pantothenoyl)-L-cysteine => (R)-4'-Phosphopantothenoyl-L-cysteine. ATP + N-((R)-Pantothenoyl)-L-cysteine <=> ADP + (R)-4'-Phosphopantothenoyl-L-cysteine (R04391, EC 2.7.1.33). Catalysed by type III pantothenate kinase: EI420_00820.

## Modules complete in this genome
Valine/isoleucine biosynthesis, pyruvate => valine / 2-oxobutanoate => isoleucine (M00019)
Pyrimidine degradation, uracil => beta-alanine, thymine => 3-aminoisobutanoate (M00046)
Pantothenate biosynthesis, valine/L-aspartate => pantothenate (M00119)
Coenzyme A biosynthesis, pantothenate => CoA (M00120)
